Organism: Mus musculus (translated from human by orthology)
Evidence: text mining, prediction, high-throughput screens or automatic expansion of pathway diagrams; not curated as such by hand

Text-mined or predicted regulation:
Grhl3 (Grainyhead-like protein 3 homolog) induces transcription of [this gene product] [ExTRI; PMID 19162039]
Mef2a (Myocyte-specific enhancer factor 2A) induces transcription of [this gene product] [ExTRI; PMID 15890826]
Myog (Myogenin) induces transcription of [this gene product] [ExTRI; PMID 19783823]
Transcription factors without a cited paper, each regulates transcription of [this gene product]: Cebpa, Esr1, Znf263 [PAZAR, DoRothEA confidence D]

Target: Smyd1
Identifier: P97443
Protein name: Histone-lysine N-methyltransferase Smyd1